Organism: Kitasatospora aureofaciens. Proteins placed by automatic annotation (unreviewed entries).

Sub-pathway: isopentenyl diphosphate from 1-deoxy-D-xylulose 5-phosphate
Step 1 of 6: 1-deoxy-D-xylulose-5-phosphate reductoisomerase (EC 1.1.1.267). Genes: dxr (HS99_0037490, A0A1E7MZH5)
  2-C-methyl-D-erythritol 4-phosphate + NADP(+) = 1-deoxy-D-xylulose 5-phosphate + NADPH + H(+) [RHEA:13717]
Step 2 of 6: 2-C-methyl-D-erythritol 4-phosphate cytidylyltransferase (EC 2.7.7.60). Genes: ispD (HS99_0022860, A0A1E7NBH8)
  2-C-methyl-D-erythritol 4-phosphate + CTP + H(+) = 4-CDP-2-C-methyl-D-erythritol + diphosphate [RHEA:13429]
Step 3 of 6: 4-(cytidine 5'-diphospho)-2-C-methyl-D-erythritol kinase (EC 2.7.1.148). Genes: ispE (HS99_0038565, A0A1E7MYY4)
  4-CDP-2-C-methyl-D-erythritol + ATP = 4-CDP-2-C-methyl-D-erythritol 2-phosphate + ADP + H(+) [RHEA:18437]
Step 4 of 6: 2-C-methyl-D-erythritol 2,4-cyclodiphosphate synthase (EC 4.6.1.12). Genes: ispF (HS99_0022855, A0A1E7NBI1)
  4-CDP-2-C-methyl-D-erythritol 2-phosphate = 2-C-methyl-D-erythritol 2,4-cyclic diphosphate + CMP [RHEA:23864]
Step 5 of 6: (E)-4-hydroxy-3-methylbut-2-enyl-diphosphate synthase (flavodoxin) (EC 1.17.7.3). Genes: ispG (HS99_0037480, A0A1E7MZH8)
  (2E)-4-hydroxy-3-methylbut-2-enyl diphosphate + oxidized [flavodoxin] + H2O + 2 H(+) = 2-C-methyl-D-erythritol 2,4-cyclic diphosphate + reduced [flavodoxin] [RHEA:43604]
Step 6 of 6: 4-hydroxy-3-methylbut-2-enyl diphosphate reductase (EC 1.17.7.4). Genes: ispH (HS99_0033995, A0A1E7N306)
  isopentenyl diphosphate + 2 oxidized [2Fe-2S]-[ferredoxin] + H2O = (2E)-4-hydroxy-3-methylbut-2-enyl diphosphate + 2 reduced [2Fe-2S]-[ferredoxin] + 2 H(+) [RHEA:24488]
  dimethylallyl diphosphate + 2 oxidized [2Fe-2S]-[ferredoxin] + H2O = (2E)-4-hydroxy-3-methylbut-2-enyl diphosphate + 2 reduced [2Fe-2S]-[ferredoxin] + 2 H(+) [RHEA:24825]

Pathway: isopentenyl diphosphate biosynthesis via DXP pathway (isoprenoid biosynthesis) in Kitasatospora aureofaciens.
